A KEGG organism pathway
Organism: Neophocaena asiaeorientalis asiaeorientalis (Yangtze finless porpoise) (Eukaryotes > Animals > Mammals > Artiodactyla)
Derived from the reference map by orthology, which does not show that the pathway is active here.

[Genes]
- MDH1 (112404853): malate dehydrogenase, cytoplasmic [K00025; EC 1.1.1.37]
- GLUD1 (112390468): glutamate dehydrogenase 1, mitochondrial [K00261; EC 1.4.1.3]
- 112396832: LOW QUALITY PROTEIN: glutamate dehydrogenase 1, mitochondrial-like [K00261; EC 1.4.1.3]
- GLS (112392138): glutaminase [K01425; EC 3.5.1.2]
- GLS2 (112394275): glutaminase [K01425; EC 3.5.1.2]
- FXYD2 (112403975): sodium/potassium-transporting ATPase subunit gamma isoform X1 [K01538]
- 112403052: LOW QUALITY PROTEIN: sodium/potassium-transporting ATPase subunit alpha-4-like [K01539; EC 7.2.2.13]
- ATP1A2 (112403265): sodium/potassium-transporting ATPase subunit alpha-2 [K01539; EC 7.2.2.13]
- ATP1A1 (112413048): sodium/potassium-transporting ATPase subunit alpha-1 [K01539; EC 7.2.2.13]
- ATP1A3 (112415412): sodium/potassium-transporting ATPase subunit alpha-3 [K01539; EC 7.2.2.13]
- 112390379: LOW QUALITY PROTEIN: sodium/potassium-transporting ATPase subunit beta-3-like [K01540]
- ATP1B4 (112395067): protein ATP1B4 isoform X1 [K01540]
- ATP1B1 (112398037): sodium/potassium-transporting ATPase subunit beta-1 [K01540]
- ATP1B2 (112401933): sodium/potassium-transporting ATPase subunit beta-2 isoform X1 [K01540]
- ATP1B3 (112415895): sodium/potassium-transporting ATPase subunit beta-3 [K01540]
- PCK1 (112403085): phosphoenolpyruvate carboxykinase, cytosolic [GTP] [K01596; EC 4.1.1.32]
- PCK2 (112405031): phosphoenolpyruvate carboxykinase [GTP], mitochondrial isoform X1 [K01596; EC 4.1.1.32]
- AQP1 (112406304): aquaporin-1 [K09864]
- SLC9A3 (112390891): solute carrier family 9 (sodium/hydrogen exchanger), member 3 [K12040]
- SLC4A4 (112405623): solute carrier family 4 (sodium bicarbonate cotransporter), member 4 [K13575]
- SLC38A3 (112394909): solute carrier family 38 (sodium-coupled neutral amino acid transporter), member 3 [K13576]
- SLC25A10 (112410445): solute carrier family 25 (mitochondrial dicarboxylate transporter), member 10 [K13577]
- CA2 (112390638): carbonic anhydrase 2 [K18245; EC 4.2.1.1]
- CA4 (112408040): carbonic anhydrase 4 [K18246; EC 4.2.1.1]

This pathway is Proximal tubule bicarbonate reclamation - Neophocaena asiaeorientalis asiaeorientalis (Yangtze finless porpoise).
KEGG pathway nasi04964
Class: Organismal Systems > Excretory system
